Organism: Ziziphus jujuba
Source: PlantRegMap
Method: promoter motif matches that lie in conserved elements or pass the FunTFBS conservation filter

Targets with a functional binding site (FunTFBS) (13):
LOC107425491 LOC107418873 LOC107415265 LOC107420905 LOC107422948 LOC107425831 LOC107433405 LOC107431981 LOC107415396 LOC107428497 LOC107420048 LOC107425493 LOC107421184

Targets with a motif in a conserved element (86):
LOC107422118, LOC107433709, LOC107412150, LOC107417085, LOC107406689, LOC107426565, LOC107418252, LOC107418653, LOC107416516, LOC107433304, LOC107425148, LOC107421381, LOC107413415, LOC107419930, LOC107435740, LOC107432655, LOC107406697, LOC107420027, LOC107425279, LOC107426870, LOC107431847, LOC107422518, LOC107430250, LOC107428973, LOC107420909,
LOC107407296, LOC107411764, LOC107414554, LOC107415299, LOC107416439, LOC107434181, LOC107420432, LOC107423809, LOC107428264, LOC107406688, LOC107433708, LOC107431221, LOC107424140, LOC107427840, LOC107407386, LOC107405579, LOC107424679, LOC107420612, LOC107418840, LOC107413513, LOC107424614, LOC107435119, LOC107413862, LOC107417631, LOC107414220,
LOC107420918, LOC107414579, LOC107435849, LOC107405322, LOC107416780, LOC107411371, LOC107412149, LOC107428005, LOC107425104, LOC107426080, LOC107426789, LOC107413608, LOC107431716, LOC107410691, LOC107431320, LOC107404933, LOC107431703, LOC107420433, LOC107435367, LOC107423422, LOC107421373, LOC107429508, LOC107413216, LOC107412852, LOC107404491,
LOC107424125, LOC107431693, LOC107423869, LOC107413777, LOC107420846, LOC107433238, LOC107434994, LOC107416043, LOC107417254, LOC107403526, LOC107429420

Regulon: LOC107417084 targets
